One subsystem of AGORA2 Flavobacterium cheniae CGMCC 16844, a genome-scale metabolic model of Flavobacterium cheniae CGMCC 16844, version 2.01: 6 reactions and 10 genes.

reaction | equation | compartment | EC | gene rule | PMID
Acetyl-CoA:carbon-dioxide ligase (ADP-forming) | Acetyl-CoA + Carboxybiotin-carboxyl-carrier protein → Holocarboxylase (biotin covalent bound to Lys residue of apoC) + Malonyl-CoA | cytosol | 6.4.1.2 | (Flavobacterium_cheniae_CGMCC_16844__.RAST.CDS.1680 or Flavobacterium_cheniae_CGMCC_16844__.RAST.CDS.1886) and (Flavobacterium_cheniae_CGMCC_16844__.RAST.CDS.1886 or Flavobacterium_cheniae_CGMCC_16844__.RAST.CDS.2265) | -
2-Oxogluterate synthase | CO2 + NADH + Succinyl-CoA → 2-Oxoglutarate + CoA + NAD+ | cytosol | 1.2.4.2, 1.8.1.4, 2.3.1.61 | Flavobacterium_cheniae_CGMCC_16844__.RAST.CDS.988 or Flavobacterium_cheniae_CGMCC_16844__.RAST.CDS.328 or Flavobacterium_cheniae_CGMCC_16844__.RAST.CDS.987 | -
alcohol dehydrogenase (butanol) | butanol + NAD+ ⇌ Butanal + H+ + NADH | cytosol | 1.1.1.- | unknown gene and Flavobacterium_cheniae_CGMCC_16844__.RAST.CDS.1716 | -
Lactaldehyde Dehydrogenase | H2O + (S)-lactaldehyde + NAD+ → 2 H+ + L-lactate + NADH | cytosol | 1.2.1.22 | Flavobacterium_cheniae_CGMCC_16844__.RAST.CDS.1566 | -
Malic Enzyme (NADP) | L-malate + NADP+ → CO2 + NADPH + Pyruvate | cytosol | 1.1.1.40 | Flavobacterium_cheniae_CGMCC_16844__.RAST.CDS.841 | -
Methylglyoxal Synthase | Dihydroxyacetone phosphate → methylglyoxal + phosphate | cytosol | 4.2.3.3 | Flavobacterium_cheniae_CGMCC_16844__.RAST.CDS.196 | -

Subsystem: Pyruvate metabolism